Purine metabolism in Nocardia concava NBRC 100430
Subsystem of 1206741.4 (emmamglass/ProbioticsAndWomensHealth), a genome-scale metabolic model of Nocardia concava NBRC 100430. It holds 92 reactions and 198 genes.
The model file names no subsystems; reactions are grouped by the subsystem or pathway that their identifiers have in BiGG, VMH, KEGG or MetaCyc, so a group may be only a fragment of its pathway.
Identifiers like ret:RHE_CH02138 are KEGG genes, often of other species, which seem to stand in for this genome's matching genes.

1. Adenylate Cyclase, Nucleus (rxn35429_c), EC 4.6.1.1
   ATP → cAMP + PPi + H+  (cytosol)
   Genes: ret:RHE_CH02138 or mrd:Mrad2831_5657 or pbf:CFX0092_A3406 or len:LEP3755_10520 or nsr:NS506_01818 or rca:Rcas_3177 or rhl:LPU83_pLPU83d0820 or rle:RL2441 or arp:NIES39_E02730 or mlt:VC82_2536 or oxy:HCG48_15465 or atm:ANT_23640 or lfs:HFV01_24045 or sok:D0B54_19505 or nod:FOH10_30685 or ter:Tery_3412 or rsi:Runsl_2787 or bof:FQV39_14950 or mter:4434518_01034 or aba:Acid345_2395 or rut:FIU92_14725 or nod:FOH10_24345 or mlg:CWB41_11695 or lch:Lcho_0045 or shd:SUTH_02472 or noh:G5V57_28390 or spkc:KC8_06955 or sur:STAUR_4866 or fre:Franean1_6440 or fri:FraEuI1c_6737 or mvq:MYVA_2517 or mmes:MMSR116_21660 or dti:Desti_1394 or mmic:RN08_1798 or nsr:NS506_00643 or ntp:CRH09_13645 or brad:BF49_1270 or emx:FKV68_21460 or nsr:NS506_01018 or beba:BWI17_10595 or rec:RHECIAT_CH0002196 or moc:BB934_28650 or rha:RHA1_ro02184

2. Adenosine 3',5'-Phosphate 5'-Nucleotidohydrolase, Nucleus (rxn35432_c), EC 3.1.4.17, 3.1.4.53
   H2O + cAMP → AMP + H+  (cytosol)
   Genes: ntp:CRH09_06865 or gba:J421_5144 or fsy:FsymDg_3445 or nsr:NS506_05163 or nsr:NS506_07734 or nsr:NS506_05305 or sami:SAMIE_1025460 or spun:BFF78_38890 or nsr:NS506_01685 or eio:H9L01_08020 or bsca:BBSC_0132 or rfs:C1I64_15250

3. Guanylate Cyclase, Nucleus (rxn35443_c), EC 4.6.1.1, 4.6.1.2
   GTP → cGMP + PPi + H+  (cytosol)
   Genes: ret:RHE_CH02138 or mrd:Mrad2831_5657 or pbf:CFX0092_A3406 or len:LEP3755_10520 or nsr:NS506_01818 or rca:Rcas_3177 or rhl:LPU83_pLPU83d0820 or rle:RL2441 or arp:NIES39_E02730 or mlt:VC82_2536 or oxy:HCG48_15465 or atm:ANT_23640 or lfs:HFV01_24045 or sok:D0B54_19505 or nod:FOH10_30685 or ter:Tery_3412 or rsi:Runsl_2787 or bof:FQV39_14950 or mter:4434518_01034 or aba:Acid345_2395 or rut:FIU92_14725 or nod:FOH10_24345 or mlg:CWB41_11695 or lch:Lcho_0045 or shd:SUTH_02472 or noh:G5V57_28390 or spkc:KC8_06955 or sur:STAUR_4866 or fre:Franean1_6440 or fri:FraEuI1c_6737 or mvq:MYVA_2517 or mmes:MMSR116_21660 or dti:Desti_1394 or mmic:RN08_1798 or nsr:NS506_00643 or ntp:CRH09_13645 or brad:BF49_1270 or emx:FKV68_21460 or nsr:NS506_01018 or beba:BWI17_10595 or rec:RHECIAT_CH0002196 or moc:BB934_28650 or rha:RHA1_ro02184

4. Sulfate Adenylyltransferase (rxn33490_c), EC 2.7.7.4
   PPi + APS → Sulfate + ATP  (cytosol)
   Genes: sno:Snov_3279 or azz:DEW08_13305 or bbt:BBta_6984 or hav:AT03_17660 or maqu:Maq22A_c18930 or dvn:HQ394_03370 or nsr:NS506_03277 or nsr:NS506_03276 or mxa:MXAN_2336 or alus:STSP2_00020 or brk:CWS35_01960 or nsr:NS506_02863 or nsr:NS506_02865

5. Adenylylsulfate Kinase (rxn27688_c), EC 2.7.1.25
   ATP + APS ⇌ ADP + 3-phosphoadenylylsulfate + H+  (cytosol)
   Genes: sno:Snov_3279 or azz:DEW08_13305 or bbt:BBta_6984 or dvn:HQ394_03370 or nsr:NS506_03277 or alus:STSP2_00020 or brk:CWS35_01960

6. 3.6.4.9-RXN (rxn38233_c), EC 3.6.1.15, 3.6.1.3, 3.6.1.5
   H2O + ATP → ADP + Phosphate + H+  (cytosol)
   Genes: erd:G7062_04590 or tbh:Tbon_13210 or msv:Mesil_0133 or mtem:GCE86_08300 or coh:EAV92_14570 or rub:GBA63_18945 or aaxa:NCTC10138_00241 or vbo:CKY39_00150 or gps:C427_1952 or noz:DMB37_01575 or nsr:NS506_01640 or saf:SULAZ_1426 or nga:Ngar_c22130

7. P1,P4-Bis(5'-nucleosyl)-tetraphosphate nucleotidohydrolase (rxn02020_c), EC 3.6.1.17
   XppppX + H2O → XTP + H+ + XMP  (cytosol)
   Genes: pyr:P186_0995 or pis:Pisl_0088 or tne:Tneu_1020

8. IMP dehydrogenase (rxn27944_c), EC 1.1.1.205
   IMP + H2O + NAD ⇌ XMP + NADH + H+  (cytosol)
   Genes: csa:Csal_0730 or cag:Cagg_3391 or tpep:A0127_03025 or nsr:NS506_05251 or nsr:NS506_07434 or nsr:NS506_07435

9. Xanthosine 5'-Phosphate Phosphohydrolase (rxn33762_c), EC 3.1.3.5
   H2O + XMP → Phosphate + Xanthosine  (cytosol)
   Genes: bana:BARAN1_0251 or saal:L336_0365 or nsr:NS506_06978 or hyz:AXW84_09090

10. RXN0-363 (rxn32246_c), EC 3.2.2.1, 3.2.2.8
   H2O + Xanthosine ⇌ D-Ribose + XAN  (cytosol)
   Genes: nsr:NS506_04843

11. Xanthosine:Orthophosphate Ribosyltransferase (rxn33382_c), EC 2.4.2.-, 2.4.2.1
   XAN + Ribose 1-phosphate → Xanthosine + Phosphate  (cytosol)
   Genes: nsr:NS506_05585 or nsr:NS506_07336

12. Xanthine Dehydrogenase (rxn31779_c), EC 1.1.1.204, 1.17.1.4
   H2O + NAD + XAN ⇌ NADH + H+ + Urate  (cytosol)
   Genes: sxi:SXIM_02180 or azl:AZL_c04690 or nsr:NS506_01564 or nsr:NS506_01563

13. URATE-OXIDASE-RXN (rxn35447_c), EC 1.7.3.3
   Urate + H2O + O2 → H2O2 + 5-Hydroxyisourate  (cytosol)
   Genes: nod:FOH10_19465 or nsr:NS506_06726

14. Hydroxyisourate Hydrolase (rxn35444_c), EC 3.5.2.17
   5-Hydroxyisourate + H2O ⇌ 5-Hydroxy-2-oxo-4-ureido-2,5-dihydro-1H-imidazole-5-carboxylate + H+  (cytosol)
   Genes: tsm:ASU32_07285

15. Allantoin Synthetase (rxn35436_c), EC 4.1.1.-
   H+ + 5-Hydroxy-2-oxo-4-ureido-2,5-dihydro-1H-imidazole-5-carboxylate → CO2 + Allantoin  (cytosol)
   Genes: nsr:NS506_04279 or nsr:NS506_00352 or nah:F5544_19180

16. (S)(+)-Allantoin racemase (rxn02761_c), EC 5.1.99.3
   Allantoin ⇌ (R)-Allantoin  (cytosol)
   Genes: nsr:NS506_06201

17. Urate,Nadh:Oxygen Oxidoreductase (5-Hydroxyisourate Forming) (rxn16356_c), EC 1.14.13.113
   NADH + O2 + H+ + Urate → H2O + NAD + 5-Hydroxyisourate  (cytosol)
   Genes: ssyi:EKG83_03050 or kgy:EHF36_08190 or sna:Snas_4581 or gmr:GmarT_00540 or cfus:CYFUS_007428 or nad:NCTC11293_05262 or fri:FraEuI1c_3814

18. Hypoxanthine:Nad+ Oxidoreductase (rxn32917_c), EC 1.17.1.4
   H2O + NAD + HYXN ⇌ NADH + H+ + XAN  (cytosol)
   Genes: sxi:SXIM_02180 or azl:AZL_c04690 or nsr:NS506_01564 or nsr:NS506_01563

19. Xmp:Pyrophosphate Phosphoribosyltransferase (rxn33365_c), EC 2.4.2.22, 2.4.2.8
   PRPP + XAN → PPi + H+ + XMP  (cytosol)
   Genes: nsr:NS506_00345 or labr:CHH27_08305

20. Gmp Synthetase (rxn27919_c), EC 6.3.4.1, 6.3.5.2
   ATP + NH3 + XMP → PPi + AMP + 3 H+ + GMP  (cytosol)
   Genes: nsr:NS506_07432 or nsr:NS506_04615

21. 5'-AMP nucleotidase (rxn30908_c), EC 3.1.3.5
   H2O + GMP ⇌ Phosphate + Guanosine  (cytosol)
   Genes: bana:BARAN1_0251 or saal:L336_0365 or nsr:NS506_06978 or hyz:AXW84_09090

22. Guanosine ribohydrolase (rxn15229_c), EC 3.2.2.1
   H2O + Guanosine ⇌ Guanine + beta-D-Ribofuranose  (cytosol)
   Genes: nsr:NS506_04843

23. Purine Nucleoside Phosphorylase (rxn30189_c), EC 2.4.2.1, 2.4.2.15
   Guanine + Ribose 1-phosphate → Guanosine + Phosphate  (cytosol)
   Genes: nsr:NS506_05585 or nsr:NS506_07336

24. Diphosphate 5-Phospho-Alpha-D-Ribosyltransferase (rxn32386_c), EC 2.4.2.22, 2.4.2.7, 2.4.2.8
   PRPP + Guanine → PPi + H+ + GMP  (cytosol)
   Genes: syf:Synpcc7942_2454 or nsr:NS506_05596 or nsr:NS506_00345 or labr:CHH27_08305

25. Guanylate Kinase (rxn32176_c), EC 2.7.4.8
   ATP + H+ + GMP ⇌ ADP + GDP  (cytosol)
   Genes: pvn:A7sIIA15_03470 or plim:PHILAsVB114_03325 or nsr:NS506_04116 or plan:A1s21148_03735

26. Guanine Deaminase (rxn33256_c), EC 3.5.4.3
   H2O + H+ + Guanine → NH3 + XAN  (cytosol)
   Genes: nsr:NS506_01569 or pig:EGT29_26295 or cml:BN424_3207 or nbr:O3I_011240 or bse:Bsel_0248

27. Deoxyguanosine:orthophosphate ribosyltransferase (rxn01446_c), EC 2.4.2.1, 2.4.2.4
   Guanine + deoxyribose-1-phosphate → Phosphate + Deoxyguanosine  (cytosol)
   Genes: nsr:NS506_07336

28. dGTP triphosphohydrolase (rxn01352_c), EC 3.1.5.1
   dGTP + H2O ⇌ Deoxyguanosine + Triphosphate + H+  (cytosol)
   Genes: nsr:NS506_02904 or alo:CRK56379

29. Inosinase (rxn37600_c), EC 3.2.2.1, 3.2.2.2
   H2O + Inosine ⇌ HYXN + beta-D-Ribofuranose  (cytosol)
   Genes: nsr:NS506_04843

30. Inosine:Phosphate Alpha-D-Ribosyltransferase (rxn01358_c), EC 2.4.2.1, 2.4.2.15
   HYXN + Ribose 1-phosphate → Inosine + Phosphate  (cytosol)
   Genes: nsr:NS506_05585 or nsr:NS506_07336

31. Adenosine Deaminase (rxn31942_c), EC 3.5.4.4
   H2O + H+ + Adenosine ⇌ NH3 + Inosine  (cytosol)
   Genes: ntp:CRH09_01320 or nsr:NS506_07344

32. 5'-AMP nucleotidase (rxn30907_c), EC 3.1.3.5, 3.1.3.99
   H2O + IMP ⇌ Phosphate + Inosine  (cytosol)
   Genes: bana:BARAN1_0251 or saal:L336_0365 or nsr:NS506_06978 or hyz:AXW84_09090

33. Adenine aminohydrolase (rxn00926_c), EC 3.5.4.2
   H2O + H+ + Adenine ⇌ NH3 + HYXN  (cytosol)
   Genes: kra:Krad_2063 or meku:HUW50_08605

34. Hypoxanthine Phosphoribosyltransferase (rxn32969_c), EC 2.4.2.8
   PRPP + HYXN → PPi + H+ + IMP  (cytosol)
   Genes: nsr:NS506_00345

35. ADENYLOSUCCINATE-SYNTHASE-RXN (rxn27686_c), EC 6.3.4.4
   GTP + L-Aspartate + IMP → Phosphate + GDP + 2 H+ + Adenylosuccinate  (cytosol)
   Genes: nsr:NS506_01144 or nsr:NS506_04090

36. 6-N-(1,2-dicarboxyethyl)AMP AMP-lyase (rxn27708_c), EC 4.3.2.2
   Adenylosuccinate ⇌ AMP + Fumarate  (cytosol)
   Genes: splu:LK06_002835 or nsr:NS506_01344

37. 6-N-(1,2-Dicarboxyethyl)Amp Amp-Lyase (rxn35698_c), EC 4.3.2.2
   SAICAR ⇌ Fumarate + AICAR  (cytosol)
   Genes: splu:LK06_002835 or nsr:NS506_01344

38. 10-Formyltetrahydrofolate:5'-phosphoribosyl-5-amino-4- (rxn27692_c), EC 2.1.2.3
   10-Formyltetrahydrofolate + AICAR ⇌ Tetrahydrofolate + FAICAR  (cytosol)
   Genes: nsr:NS506_01505

39. Phosphoribosylglycinamide Formyltransferase (rxn32750_c), EC 2.1.2.2
   10-Formyltetrahydrofolate + GAR ⇌ H+ + Tetrahydrofolate + N-Formyl-GAR  (cytosol)
   Genes: nsr:NS506_01504 or aay:WYH_01117

40. Phosphoribosylformylglycinamidine Synthase (rxn32174_c), EC 6.3.5.3
   L-Glutamine + N-Formyl-GAR + H2O + ATP → 5'-Phosphoribosylformylglycinamidine + ADP + Phosphate + L-Glutamate + H+  (cytosol)
   Genes: tnr:Thena_1233 or taci:TDSAC_1210 or hco:LOKO_01542

41. Phosphoribosylformylglycinamidine Cyclo-Ligase (rxn32851_c), EC 6.3.3.1
   ATP + 5'-Phosphoribosylformylglycinamidine ⇌ ADP + Phosphate + H+ + AIR  (cytosol)
   Genes: ruk:A4V00_16220 or nsr:NS506_01380

42. 5-Amino-1-(5-Phospho-D-Ribosyl)Imidazole:Carbon-Dioxide Ligase (Adp-Forming) (rxn05114_c), EC 6.3.4.18
   AIR + ATP + H2CO3 → 5-phosphoribosyl-5-carboxyaminoimidazole + ADP + Phosphate + 2 H+  (cytosol)
   Genes: nsr:NS506_07284

43. IMP 1,2-hydrolase (decyclizing) (rxn30710_c), EC 2.1.2.3, 3.5.4.10
   FAICAR → H2O + IMP  (cytosol)
   Genes: nsr:NS506_01505

44. Deoxyinosine:orthophosphate ribosyltransferase (rxn01985_c), EC 2.4.2.1, 2.4.2.4
   HYXN + deoxyribose-1-phosphate → Phosphate + Deoxyinosine  (cytosol)
   Genes: nsr:NS506_07336

45. Deoxyadenosine Aminohydrolase (rxn32204_c), EC 3.5.4.4
   Deoxyadenosine + H2O + H+ ⇌ Deoxyinosine + NH3  (cytosol)
   Genes: ntp:CRH09_01320 or nsr:NS506_07344

46. N-Ribosyladenine Ribohydrolase (rxn37586_c), EC 3.2.2.1, 3.2.2.7
   H2O + Adenosine ⇌ Adenine + beta-D-Ribofuranose  (cytosol)
   Genes: nsr:NS506_04843

47. Purine Nucleoside Phosphorylase (rxn30188_c), EC 2.4.2.1
   Adenosine + Phosphate ⇌ Adenine + Ribose 1-phosphate  (cytosol)
   Genes: nsr:NS506_05585 or nsr:NS506_07336

48. Amp Phosphoribohydrolase (rxn15018_c), EC 3.2.2.4
   H2O + AMP ⇌ alpha-D-Ribose 5-phosphate + Adenine  (cytosol)
   Genes: eame:GXP68_03525

49. ADENPRIBOSYLTRAN-RXN (rxn38024_c), EC 2.4.2.7, 2.4.2.8
   PRPP + Adenine → PPi + AMP + H+  (cytosol)
   Genes: syf:Synpcc7942_2454 or nsr:NS506_05596 or nsr:NS506_00345

50. Deoxyadenosine:orthophosphate ribosyltransferase (rxn01859_c), EC 2.4.2.1
   Adenine + deoxyribose-1-phosphate → Phosphate + Deoxyadenosine  (cytosol)
   Genes: nsr:NS506_07336

51. GMP synthase (rxn38134_c), EC 6.3.5.2
   H2O + ATP + L-Glutamine + XMP → PPi + AMP + L-Glutamate + 3 H+ + GMP  (cytosol)
   Genes: nsr:NS506_07432 or nsr:NS506_04615

52. XTP pyrophosphohydrolase (rxn01962_c), EC 3.6.1.-, 3.6.1.19, 3.6.1.66
   XTP + H2O → PPi + 2 H+ + XMP  (cytosol)
   Genes: cst:CLOST_0588 or nsr:NS506_07151 or nsr:NS506_01670 or noh:G5V57_13955

53. Bis(5'-Nucleosyl)-Tetraphosphatase (Asymmetrical) (rxn32324_c), EC 3.6.1.17
   GppppG + H2O → GMP + GTP + H+  (cytosol)
   Genes: pyr:P186_0995 or pis:Pisl_0088 or tne:Tneu_1020

54. Allantoinase (rxn19141_c), EC 3.5.2.5
   (S)-(+)-allantoin + H2O → Allantoate + H+  (cytosol)
   Genes: nod:FOH10_15745 or nsr:NS506_06204

55. Allantoate Amidinohydrolase (rxn35433_c), EC 3.5.3.4
   H2O + Allantoate ⇌ Urea + Ureidoglycolate  (cytosol)
   Genes: nsr:NS506_06203

56. Ureidoglycolase (rxn27429_c), EC 4.3.2.3
   Ureidoglycolate ⇌ Glyoxalate + Urea  (cytosol)
   Genes: aaa:Acav_1666

57. Adp-Ribose Pyrophosphatase (rxn28560_c), EC 3.6.1.-, 3.6.1.13, 3.6.1.21
   ADPribose + H2O → ribose-5-phosphate + AMP + 2 H+  (cytosol)
   Genes: kbs:EPA93_38825 or sals:SLNWT_0596 or mta:Moth_1504 or ocd:FHY55_13030 or rle:RL1593 or azc:AZC_0128

58. APS:ATP adenylyltransferase (rxn35431_c), EC 2.7.7.53
   ATP + APS → Sulfate + H+ + AppppA  (cytosol)
   Genes: aoi:AORI_2494 or cub:BJK06_00940 or mste:MSTE_01750 or dma:DMR_24830 or nsr:NS506_03885 or mit:OCO_51220 or suli:C1J05_04215

59. P1,P4-Bis(5'-Adenosyl)-Tetraphosphate Adenylohydrolase (rxn00133_c), EC 3.6.1.17, 3.6.1.61
   AppppA + H2O ⇌ ATP + AMP + H+  (cytosol)
   Genes: pyr:P186_0995 or pis:Pisl_0088 or tco:Theco_2395 or tne:Tneu_1020

60. Bis(5'-Nucleosyl)-Tetraphosphatase (Symmetrical) (rxn35438_c), EC 3.6.1.41
   H2O + AppppA ⇌ 2 ADP  (cytosol)
   Genes: bha:BH2845

61. ADP:ATP adenylyltransferase (rxn35428_c), EC 2.7.7.53
   ATP + ADP → Phosphate + H+ + AppppA  (cytosol)
   Genes: aoi:AORI_2494 or cub:BJK06_00940 or mste:MSTE_01750 or dma:DMR_24830 or nsr:NS506_03885 or mit:OCO_51220 or suli:C1J05_04215

62. 1-(5'-Phosphoribosyl)-5-Amino-4-Imidazolecarboxamide:Pyrophosphate Phosphoribosyltransferase (rxn03039_c), EC 2.4.2.7
   5-Amino-4-imidazolecarboxyamide + PRPP → AICAR + PPi + H+  (cytosol)
   Genes: syf:Synpcc7942_2454 or nsr:NS506_05596

63. Ureidoglycine Aminohydrolase (rxn32842_c), EC 3.5.3.-, 3.5.3.26
   Ureidoglycine + H2O → Ureidoglycolate + NH3  (cytosol)
   Genes: mex:Mext_1741 or sace:GIY23_11945

64. 5'-Nucleotidase (rxn31973_c), EC 3.1.3.5
   H2O + AMP → Phosphate + Adenosine  (cytosol)
   Genes: bana:BARAN1_0251 or saal:L336_0365 or nsr:NS506_06978 or hyz:AXW84_09090

65. ADENOSINE-KINASE-RXN (rxn38020_c), EC 2.7.1.20, 2.7.1.74
   ATP + Adenosine → ADP + AMP + H+  (cytosol)
   Genes: nsr:NS506_03249

66. 2'-Deoxyadenosine 5'-monophosphate phosphohydrolase (rxn33474_c), EC 3.1.3.5
   dAMP + H2O → Phosphate + Deoxyadenosine  (cytosol)
   Genes: bana:BARAN1_0251 or saal:L336_0365 or nsr:NS506_06978 or hyz:AXW84_09090

67. GTP diphosphohydrolase (diphosphate-forming) (rxn33568_c), EC 3.6.1.19, 3.6.1.8
   H2O + GTP → PPi + 2 H+ + GMP  (cytosol)
   Genes: cst:CLOST_0588 or nsr:NS506_07151 or nsr:NS506_01670 or noh:G5V57_13955

68. Phosphoribosylaminoimidazole-Succinocarboxamide Synthetase (rxn37546_c), EC 6.3.2.6
   5'-Phosphoribosyl-4-carboxy-5-aminoimidazole + ATP + L-Aspartate → SAICAR + ADP + Phosphate + 2 H+  (cytosol)
   Genes: mik:FOE78_19025 or nsr:NS506_06935 or pra:PALO_01055

69. Atp:Damp Phosphotransferase (rxn32473_c), EC 2.7.4.11, 2.7.4.3
   ATP + H+ + dAMP ⇌ dADP + ADP  (cytosol)
   Genes: nsr:NS506_07558 or kpl:KPaMU14_09815

70. 2'-Deoxyadenosine 5'-diphosphate:oxidized-thioredoxin (rxn30428_c), EC 1.17.4.1
   ADP + trdrd ⇌ H2O + dADP + trdox  (cytosol)
   Genes: mkr:MKOR_38700 or jpo:G7058_09485 or nno:NONO_c67650 or nsr:NS506_06712 or nsr:NS506_06691

71. dATP:pyruvate 2-O-phosphotransferase (rxn35439_c), EC 2.7.1.40
   Phosphoenolpyruvate + H+ + dADP ⇌ Pyruvate + dATP  (cytosol)
   Genes: nsr:NS506_03521 or mlp:MLM_2537

72. GTP:pyruvate 2-O-phosphotransferase (rxn35442_c), EC 2.7.1.40
   GDP + Phosphoenolpyruvate + H+ ⇌ Pyruvate + GTP  (cytosol)
   Genes: nsr:NS506_03521 or mlp:MLM_2537

73. dATP:pyruvate O2-phosphotransferase (rxn35430_c), EC 2.7.1.40
   Phosphoenolpyruvate + H+ + dGDP ⇌ Pyruvate + dGTP  (cytosol)
   Genes: nsr:NS506_03521 or mlp:MLM_2537

74. 2'-Deoxyguanosine 5'-triphosphate diphosphohydrolase (rxn32974_c), EC 3.6.1.-, 3.6.1.19
   H2O + dGTP → PPi + 2 H+ + dGMP  (cytosol)
   Genes: cst:CLOST_0588 or nsr:NS506_07151 or nsr:NS506_01670 or noh:G5V57_13955

75. 2'-Deoxyguanosine 5'-monophosphate phosphohydrolase (rxn32378_c), EC 3.1.3.5
   dGMP + H2O → Phosphate + Deoxyguanosine  (cytosol)
   Genes: bana:BARAN1_0251 or saal:L336_0365 or nsr:NS506_06978 or hyz:AXW84_09090

76. Dgmp Phosphotransferase (rxn32939_c), EC 2.7.4.12, 2.7.4.8
   ATP + H+ + dGMP ⇌ ADP + dGDP  (cytosol)
   Genes: pvn:A7sIIA15_03470 or plim:PHILAsVB114_03325 or nsr:NS506_04116 or plan:A1s21148_03735

77. 2'-Deoxyguanosine 5'-diphosphate:oxidized-thioredoxin (rxn30429_c), EC 1.17.4.1
   GDP + trdrd ⇌ H2O + dGDP + trdox  (cytosol)
   Genes: mkr:MKOR_38700 or jpo:G7058_09485 or nno:NONO_c67650 or nsr:NS506_06712 or nsr:NS506_06691

78. Dgdp Phosphotransferase (rxn33383_c), EC 2.7.4.6
   ATP + dGDP ⇌ ADP + dGTP  (cytosol)
   Genes: nsr:NS506_06861

79. Dadp Phosphotransferase (rxn31847_c), EC 2.7.4.6
   ATP + dADP ⇌ ADP + dATP  (cytosol)
   Genes: nsr:NS506_06861

80. Adenylokinase (rxn27685_c), EC 2.7.4.3
   ATP + AMP + H+ ⇌ 2 ADP  (cytosol)
   Genes: nsr:NS506_07558 or kpl:KPaMU14_09815

81. 5-carboxyamino-1-(5-phospho-D-ribosyl)imidazole carboxymutase (rxn05115_c), EC 5.4.99.18
   5'-Phosphoribosyl-4-carboxy-5-aminoimidazole → 5-phosphoribosyl-5-carboxyaminoimidazole + H+  (cytosol)
   Genes: nsr:NS506_07283

82. Glutamine Ribosylpyrophosphate 5-Phosphate Amidotransferase (rxn28100_c), EC 2.4.2.14
   H2O + L-Glutamine + PRPP → PPi + L-Glutamate + H+ + 5-Phosphoribosylamine  (cytosol)
   Genes: nsr:NS506_01374

83. Phosphoribosylglycinamide Synthetase (rxn27916_c), EC 6.3.4.13
   5-Phosphoribosylamine + ATP + Glycine → ADP + Phosphate + H+ + GAR  (cytosol)
   Genes: nsr:NS506_01339 or mtw:CQW49_04980

84. ATP:IDP phosphotransferase (rxn33573_c), EC 2.7.4.6
   ATP + IDP ⇌ ADP + ITP  (cytosol)
   Genes: nsr:NS506_06861

85. Inosine 5'-triphosphate pyrophosphohydrolase (rxn32148_c), EC 3.6.1.-, 3.6.1.19, 3.6.1.8
   ITP + H2O → PPi + 2 H+ + IMP  (cytosol)
   Genes: cst:CLOST_0588 or nsr:NS506_07151 or nsr:NS506_01670 or noh:G5V57_13955

86. ATP:ADP phosphatransferase (rxn14393_c)
   →
   Genes: nsr:NS506_06861 Closed in the default model.

87. Gdp Phosphotransferase (rxn33024_c), EC 2.7.4.6
   ATP + GDP ⇌ ADP + GTP  (cytosol)
   Genes: nsr:NS506_06861

88. Atp:Didp Phosphotransferase (rxn02517_c), EC 2.7.4.6
   dIDP + ATP ⇌ dITP + ADP  (cytosol)
   Genes: nsr:NS506_06861

89. 2'-Deoxyinosine-5'-triphosphate pyrophosphohydrolase (rxn02518_c), EC 3.6.1.-, 3.6.1.19
   dITP + H2O → dIMP + PPi + 2 H+  (cytosol)
   Genes: cst:CLOST_0588 or nsr:NS506_07151 or nsr:NS506_01670 or noh:G5V57_13955

90. Gtp Diphosphokinase (rxn33193_c), EC 2.7.6.5
   ATP + GTP ⇌ AMP + 2 H+ + Guanosine 5'-triphosphate,3'-diphosphate  (cytosol)
   Genes: nsr:NS506_05588

91. Guanosine-5'-Triphosphate,3'-Diphosphate Pyrophosphatase (rxn33412_c), EC 3.6.1.11, 3.6.1.40
   Guanosine 5'-triphosphate,3'-diphosphate + H2O → Phosphate + H+ + Guanosine 3',5'-bis(diphosphate)  (cytosol)
   Genes: crd:CRES_1615 or nsr:NS506_00149 or nsr:NS506_01695

92. Guanosine-3',5'-bis(diphosphate) 3'-pyrophosphohydrolase (rxn33062_c), EC 3.1.7.2
   Guanosine 3',5'-bis(diphosphate) + H2O → PPi + GDP  (cytosol)
   Genes: nad:NCTC11293_02643 or nsr:NS506_05588

Genes: nsr:NS506_05585, nsr:NS506_07336, ntp:CRH09_01320, nsr:NS506_07344, tnr:Thena_1233, taci:TDSAC_1210, hco:LOKO_01542, kra:Krad_2063, meku:HUW50_08605, csa:Csal_0730, cag:Cagg_3391, tpep:A0127_03025, nsr:NS506_05251, nsr:NS506_07434, nsr:NS506_07435, ret:RHE_CH02138, mrd:Mrad2831_5657, pbf:CFX0092_A3406, len:LEP3755_10520, nsr:NS506_01818, rca:Rcas_3177, rhl:LPU83_pLPU83d0820, rle:RL2441, arp:NIES39_E02730, mlt:VC82_2536, oxy:HCG48_15465, atm:ANT_23640, lfs:HFV01_24045, sok:D0B54_19505, nod:FOH10_30685, ter:Tery_3412, rsi:Runsl_2787, bof:FQV39_14950, mter:4434518_01034, aba:Acid345_2395, rut:FIU92_14725, nod:FOH10_24345, mlg:CWB41_11695, lch:Lcho_0045, shd:SUTH_02472, noh:G5V57_28390, spkc:KC8_06955, sur:STAUR_4866, fre:Franean1_6440, fri:FraEuI1c_6737, mvq:MYVA_2517, mmes:MMSR116_21660, dti:Desti_1394, mmic:RN08_1798, nsr:NS506_00643, ntp:CRH09_13645, brad:BF49_1270, emx:FKV68_21460, nsr:NS506_01018, beba:BWI17_10595, rec:RHECIAT_CH0002196, moc:BB934_28650, rha:RHA1_ro02184, sno:Snov_3279, azz:DEW08_13305, bbt:BBta_6984, hav:AT03_17660, maqu:Maq22A_c18930, dvn:HQ394_03370, nsr:NS506_03277, nsr:NS506_03276, mxa:MXAN_2336, alus:STSP2_00020, brk:CWS35_01960, nsr:NS506_02863, nsr:NS506_02865, erd:G7062_04590, tbh:Tbon_13210, msv:Mesil_0133, mtem:GCE86_08300, coh:EAV92_14570, rub:GBA63_18945, aaxa:NCTC10138_00241, vbo:CKY39_00150, gps:C427_1952, noz:DMB37_01575, nsr:NS506_01640, saf:SULAZ_1426, nga:Ngar_c22130, nsr:NS506_02904, alo:CRK56379, pyr:P186_0995, pis:Pisl_0088, tco:Theco_2395, tne:Tneu_1020, nod:FOH10_15745, nsr:NS506_06204, tsm:ASU32_07285, nsr:NS506_01505, kbs:EPA93_38825, sals:SLNWT_0596, mta:Moth_1504, ocd:FHY55_13030, rle:RL1593, azc:AZC_0128, nod:FOH10_19465, nsr:NS506_06726, sxi:SXIM_02180, azl:AZL_c04690, nsr:NS506_01564, nsr:NS506_01563, aoi:AORI_2494, cub:BJK06_00940, mste:MSTE_01750, dma:DMR_24830, nsr:NS506_03885, mit:OCO_51220, suli:C1J05_04215, eame:GXP68_03525, syf:Synpcc7942_2454, nsr:NS506_05596, nsr:NS506_00345, labr:CHH27_08305, mex:Mext_1741, sace:GIY23_11945, bana:BARAN1_0251, saal:L336_0365, nsr:NS506_06978, hyz:AXW84_09090, cst:CLOST_0588, nsr:NS506_07151, nsr:NS506_01670, noh:G5V57_13955, ntp:CRH09_06865, gba:J421_5144, fsy:FsymDg_3445, nsr:NS506_05163, nsr:NS506_07734, nsr:NS506_05305, sami:SAMIE_1025460, spun:BFF78_38890, nsr:NS506_01685, eio:H9L01_08020, bsca:BBSC_0132, rfs:C1I64_15250, mik:FOE78_19025, nsr:NS506_06935, pra:PALO_01055, nad:NCTC11293_02643, nsr:NS506_05588, nsr:NS506_07558, kpl:KPaMU14_09815, nsr:NS506_07283, nsr:NS506_01569, pig:EGT29_26295, cml:BN424_3207, nbr:O3I_011240, bse:Bsel_0248, splu:LK06_002835, nsr:NS506_01344, ssyi:EKG83_03050, kgy:EHF36_08190, sna:Snas_4581, gmr:GmarT_00540, cfus:CYFUS_007428, nad:NCTC11293_05262, fri:FraEuI1c_3814, pvn:A7sIIA15_03470, plim:PHILAsVB114_03325, nsr:NS506_04116, plan:A1s21148_03735, nsr:NS506_01144, nsr:NS506_04090, nsr:NS506_07432, nsr:NS506_04615, aaa:Acav_1666, nsr:NS506_01504, aay:WYH_01117, bha:BH2845, nsr:NS506_04843, nsr:NS506_06201, mkr:MKOR_38700, jpo:G7058_09485, nno:NONO_c67650, nsr:NS506_06712, nsr:NS506_06691, crd:CRES_1615, nsr:NS506_00149, nsr:NS506_01695, nsr:NS506_01339, mtw:CQW49_04980, nsr:NS506_04279, nsr:NS506_00352, nah:F5544_19180, nsr:NS506_07284, ruk:A4V00_16220, nsr:NS506_01380, nsr:NS506_01374, nsr:NS506_03521, mlp:MLM_2537, nsr:NS506_06203, nsr:NS506_06861, nsr:NS506_03249